Organism: Haloechinothrix aidingensis. Proteins placed by automatic annotation (unreviewed entries).

Sub-pathway: 3,4-dihydroxybenzoate from 3-dehydroquinate
Step 2 of 2: 3-dehydroshikimate dehydratase (EC 4.2.1.118). Genes: H0B56_04875 (A0A838A582)
  3-dehydroshikimate = 3,4-dihydroxybenzoate + H2O [RHEA:24848]

Pathway: 3,4-dihydroxybenzoate biosynthesis (aromatic compound metabolism) in Haloechinothrix aidingensis.
